EMBL GEMs Endozoicomonas numazuensis DSM 25634: NAD Metabolism
Organism: Endozoicomonas numazuensis DSM 25634
5 reactions and 3 genes.
The model file names no subsystems; reactions are grouped by the subsystem or pathway that their identifiers have in BiGG, VMH, KEGG or MetaCyc, so a group may be only a fragment of its pathway.

1. Nicotinate-mononucleotide adenylyltransferase (NADS2), EC 6.3.5.1
   ATP + Deamino-NAD+ + L-Glutamine + H2O => AMP + L-Glutamate + H+ + NAD+ + Diphosphate  (cytosol)
   Genes: WP_034837825.1

2. Nicotinamide ribonucleotide phosphohydrolase (NMNHYD), EC 3.1.3.5
   H2O + NMN => Phosphate + N Ribosylnicotinamide C11H15N2O5  (cytosol)
   Genes: WP_034832006.1 or WP_034837122.1

3. Purine nucleoside phosphorylase (PNP), EC 2.4.2.1
   Phosphate + N Ribosylnicotinamide C11H15N2O5 <=> H+ + Nicotinamide + Alpha-D-Ribose 1-phosphate  (cytosol)

4. Nucleotide phosphatase (NP1), EC 2.4.2.1
   H+ + Nicotinate + Alpha-D-Ribose 1-phosphate => Phosphate + Nicotinate D-ribonucleoside  (cytosol)

5. Nicotinate D-ribonucleotide synthase (ATP) (NICRNS), EC 2.7.1.173
   ATP + Nicotinate D-ribonucleoside => ADP + H+ + Nicotinate D-ribonucleotide  (cytosol)
   Genes: WP_034832006.1 or WP_034837122.1

Genes: WP_034837825.1, WP_034832006.1, WP_034837122.1